Organism: Dorea longicatena. Proteins placed by automatic annotation (unreviewed entries).

Member: fructose-bisphosphatase (EC 3.1.3.11). Genes: fbp (DW265_06060, A0A414SXF1)
  beta-D-fructose 1,6-bisphosphate + H2O = beta-D-fructose 6-phosphate + phosphate [RHEA:11064]
Member: glucose-6-phosphate isomerase (EC 5.3.1.9). Genes: pgi (DW265_04490, A0A414SYT2)
  alpha-D-glucose 6-phosphate = beta-D-fructose 6-phosphate [RHEA:11816]
Member: triose-phosphate isomerase (EC 5.3.1.1). Genes: tpiA (DW265_01160, A0A174ECF0)
  D-glyceraldehyde 3-phosphate = dihydroxyacetone phosphate [RHEA:18585]
Member: phosphoenolpyruvate carboxykinase (ATP) (EC 4.1.1.49). Genes: pckA (DW265_07815, A0A414SVL2)
  oxaloacetate + ATP = phosphoenolpyruvate + ADP + CO2 [RHEA:18617]
Member: L-serine ammonia-lyase (EC 4.3.1.17). Genes: sdaAB (DW265_12175, A0A174LC87)
  L-serine = pyruvate + NH4(+) [RHEA:19169]

Pathway: gluconeogenesis (carbohydrate biosynthesis) in Dorea longicatena.
